Nucleotide Salvage Pathway in Acinetobacter gyllenbergii NIPH 230
Subsystem of EMBL GEMs Acinetobacter gyllenbergii NIPH 230, a genome-scale metabolic model of Acinetobacter gyllenbergii NIPH 230. It holds 89 reactions and 49 genes.
The model file names no subsystems; reactions are grouped by the subsystem or pathway that their identifiers have in BiGG, VMH, KEGG or MetaCyc, so a group may be only a fragment of its pathway.

reaction | equation | compartment | EC | gene rule | PMID
Adenylate kinase | AMP + ATP <=> 2 ADP | cytosol | 2.7.4.3 | adk | -
Adentylate kinase (GTP) | AMP + GTP <=> ADP + GDP | cytosol | 2.7.4.4 | adk | -
ADPribose diphosphatase | ADPribose + H2O => AMP + 2 H+ + Alpha-D-Ribose 5-phosphate | cytosol | 3.6.1.13 | NG55_RS14010 or WP_016541611.1 or NG55_RS19860 | -
Ap4A synthetase | 2 ATP + H+ => P1,P4-Bis(5'-adenosyl) tetraphosphate + Diphosphate | cytosol | 2.7.7 | WP_023271464.1 | -
Ap4A hydrolase | P1,P4-Bis(5'-adenosyl) tetraphosphate + H2O => 2 ADP + 2 H+ | cytosol | 3.6.1.41 | WP_016540724.1 | -
ATP amine hydrolysis (spontaneous) | ATP + H+ + H2O => ITP + Ammonium | cytosol | 3.5.4.18 | none (spontaneous) | -
Adentylate kinase (ITP) | AMP + ITP <=> ADP + IDP | cytosol | - | adk | -
Nucleoside-triphosphatase (ITP) | H2O + ITP => H+ + IDP + Phosphate | cytosol | 3.6.1.5 | rsgA | -
Nucleoside triphosphate pyrophosphorylase (itp) | H2O + ITP => H+ + IMP + Diphosphate | cytosol | 3.6.1.8 | WP_023270779.1 or WP_023271295.1 | -
5'-nucleotidase (IMP) | H2O + IMP => Inosine + Phosphate | cytosol | 3.1.3.5 | WP_016163204.1 | -
Insosine kinase | ATP + Inosine => ADP + H+ + IMP | cytosol | 2.7.1.73 | - | -
Cytosine deaminase | Cytosine + H+ + H2O => Ammonium + Uracil | cytosol | 3.5.4.1 | tadA | -
Dihydrouracil dehydrogenase (NAD) | 5,6-dihydrouracil + NAD+ <=> H+ + NADH + Uracil | cytosol | 1.3.1.1 | - | -
Deoxyuridine phosphorylase | Deoxyuridine + Phosphate <=> 2-Deoxy-D-ribose 1-phosphate + Uracil | cytosol | 2.4.2.4 | - | -
Purine-nucleoside phosphorylase (Deoxyinosine) | Deoxyinosine + Phosphate <=> 2-Deoxy-D-ribose 1-phosphate + Hypoxanthine | cytosol | 2.4.2.4 | - | -
Hypoxanthine phosphoribosyltransferase (Hypoxanthine) | Hypoxanthine + 5-Phospho-alpha-D-ribose 1-diphosphate => IMP + Diphosphate | cytosol | 2.4.2.8 | hpt | -
Pyrimidine-nucleoside phosphorylase (uracil) | Phosphate + Uridine <=> Alpha-D-Ribose 1-phosphate + Uracil | cytosol | 2.4.2.3 | - | -
Uracil phosphoribosyltransferase | 5-Phospho-alpha-D-ribose 1-diphosphate + Uracil => Diphosphate + UMP | cytosol | 2.4.2.9 | upp | -
5'-nucleotidase (UMP) | H2O + UMP => Phosphate + Uridine | cytosol | 3.1.3.5 | WP_016163204.1 or NG55_RS00355 | -
UMP kinase | ATP + UMP <=> ADP + UDP | cytosol | 2.7.4.4 | pyrH or WP_016539903.1 | -
Cytidylate kinase (CMP) | ATP + CMP <=> ADP + CDP | cytosol | 2.7.4.25 | WP_016539903.1 | -
Nucleoside-diphosphate kinase (ATP:CDP) | ATP + CDP <=> ADP + CTP | cytosol | 2.7.4.6 | ndk or adk | -
Nucleoside-triphosphatase (CTP) | CTP + H2O => CDP + H+ + Phosphate | cytosol | 3.6.1.5 | rsgA | -
Ribonucleoside-diphosphate reductase (CDP) | CDP + Reduced thioredoxin => DCDP + H2O + Oxidized thioredoxin | cytosol | 1.17.4.1 | trxA or WP_016543063.1 or (WP_004804751.1 and NG55_RS13740) | -
Cytidylate kinase (dCMP) | ATP + DCMP <=> ADP + DCDP | cytosol | 2.7.4.25 | WP_016539903.1 | -
Nucleoside-diphosphate kinase (ATP:dCDP) | ATP + DCDP <=> ADP + DCTP | cytosol | 2.7.4.6 | ndk or adk | -
DCTP deaminase | DCTP + H+ + H2O => DUTP + Ammonium | cytosol | 3.5.4.13 | dcd | -
DUTP diphosphatase | DUTP + H2O => DUMP + H+ + Diphosphate | cytosol | 3.6.1.23 | dut or WP_023270779.1 | -
5'-nucleotidase (dUMP) | DUMP + H2O => Deoxyuridine + Phosphate | cytosol | 3.1.3.89 | WP_016163204.1 or NG55_RS00355 | -
Deoxyuridine kinase (ATP:Deoxyuridine) | ATP + Deoxyuridine => ADP + DUMP + H+ | cytosol | 2.7.1.21 | - | -
Thymidylate synthase | DUMP + 5,10-Methylenetetrahydrofolate => 7,8-Dihydrofolate + DTMP | cytosol | 2.1.1.45 | WP_005206923.1 or thyA | -
DTMP kinase | ATP + DTMP <=> ADP + DTDP | cytosol | 2.7.4.9 | tmk | -
Nucleoside-diphosphate kinase (ATP:dTDP) | ATP + DTDP <=> ADP + DTTP | cytosol | 2.7.4.6 | ndk or adk | -
Nucleoside triphosphate pyrophosphorylase (dttp) | DTTP + H2O => DTMP + H+ + Diphosphate | cytosol | 3.6.1.19 | WP_023270779.1 | -
5'-nucleotidase (dTMP) | DTMP + H2O => Phosphate + Thymidine | cytosol | 3.1.3.89 | WP_016163204.1 or NG55_RS00355 | -
Thymidine kinase (ATP:thymidine) | ATP + Thymidine => ADP + DTMP + H+ | cytosol | 2.7.1.21 | - | -
Uridylate kinase (dUMP) | ATP + DUMP <=> ADP + DUDP | cytosol | 2.7.4.9 | tmk | -
Nucleoside-diphosphate kinase (ATP:dUDP) | ATP + DUDP <=> ADP + DUTP | cytosol | 2.7.4.6 | ndk or adk | -
Nucleoside triphosphate pyrophosphorylase (dctp) | DCTP + H2O => DCMP + H+ + Diphosphate | cytosol | 3.6.1.65 | WP_023270779.1 | -
5'-nucleotidase (dCMP) | DCMP + H2O => Deoxycytidine + Phosphate | cytosol | 3.1.3.89 | WP_016163204.1 | -
Nucleoside triphosphate pyrophosphorylase (ctp) | CTP + H2O => CMP + H+ + Diphosphate | cytosol | 3.6.1.8 | WP_023270779.1 | -
Diguanylate cyclase | 2 GTP => 2 Diphosphate + Cyclic diguanosine monophosphate | cytosol | - | WP_016540475.1 or NG55_RS11780 or NG55_RS09660 or NG55_RS09740 or WP_016542667.1 or WP_023270292.1 or WP_023270730.1 or NG55_RS18495 or WP_023270987.1 | -
GTP amine hydrolysis (spontaneous) | GTP + H+ + H2O => Ammonium + XTP | cytosol | - | none (spontaneous) | -
Nucleoside triphosphate pyrophosphorylase (xtp) | H2O + XTP => H+ + Diphosphate + Xanthosine 5'-phosphate | cytosol | 3.6.1.66 | WP_023271295.1 | -
5'-nucleotidase (XMP) | H2O + Xanthosine 5'-phosphate => Phosphate + Xanthosine | cytosol | 3.1.3.5 | WP_016163204.1 | -
Guanine deaminase | Guanine + H+ + H2O => Ammonium + Xanthine | cytosol | 3.5.4.3 | WP_016543220.1 or NG55_RS07265 | -
Xanthine dehydrogenase | H2O + NAD+ + Xanthine => H+ + NADH + Urate | cytosol | 1.17.1.4 | WP_023271493.1 | -
Xanthine phosphoribosyltransferase | 5-Phospho-alpha-D-ribose 1-diphosphate + Xanthine => Diphosphate + Xanthosine 5'-phosphate | cytosol | 2.4.2.8 | NG55_RS15125 | -
Guanine phosphoribosyltransferase | Guanine + 5-Phospho-alpha-D-ribose 1-diphosphate => GMP + Diphosphate | cytosol | 2.4.2.8 | hpt | -
Guanylate kinase (GMP:ATP) | ATP + GMP <=> ADP + GDP | cytosol | 2.7.4.8 | gmk | -
5'-nucleotidase (GMP) | GMP + H2O => Guanosine + Phosphate | cytosol | 3.1.3.5 | WP_016163204.1 | -
Guanosine kinase | ATP + Guanosine => ADP + GMP + H+ | cytosol | 2.7.1.73 | - | -
Linear diguanylate phosphodiesterase | H2O + 5-Phosphoguanylyl(3->5)guanosine => 2 GMP + H+ | cytosol | - | - | -
Nucleoside-diphosphate kinase (ATP:GDP) | ATP + GDP <=> ADP + GTP | cytosol | 2.7.4.6 | ndk or adk | -
Nucleoside-diphosphate kinase (ATP:UDP) | ATP + UDP <=> ADP + UTP | cytosol | 2.7.4.6 | ndk or adk | -
Nucleoside triphosphate pyrophosphorylase (utp) | H2O + UTP => H+ + Diphosphate + UMP | cytosol | 3.6.1.8 | WP_023270779.1 | -
Nicotinate-nucleotide adenylyltransferase | ATP + H+ + Nicotinate D-ribonucleotide <=> Deamino-NAD+ + Diphosphate | cytosol | 2.7.7.18 | WP_023270306.1 | -
5'-nucleotidase (XMP) | H2O + Xanthosine 5'-phosphate => Phosphate + Xanthosine | periplasm | 3.1.3.5 | WP_023271370.1 | -
5'-nucleotidase (IMP) | H2O + IMP => Inosine + Phosphate | periplasm | 3.1.3.5 | WP_023271370.1 | -
5'-nucleotidase (dIMP) | DIMP + H2O => Deoxyinosine + Phosphate | cytosol | - | WP_016163204.1 | -
5'-nucleotidase (UMP) | H2O + UMP => Phosphate + Uridine | periplasm | 3.1.3.5 | WP_023271370.1 | -
5'-nucleotidase (dCMP) | DCMP + H2O => Deoxycytidine + Phosphate | periplasm | 3.1.3.89 | WP_023271370.1 | -
5'-nucleotidase (CMP) | CMP + H2O => Cytidine + Phosphate | cytosol | 3.1.3.91 | WP_016163204.1 | -
ATP:cytidine 5'-phosphotransferase | ATP + Cytidine => ADP + CMP + H+ | cytosol | 2.7.1.48 | - | -
5'-nucleotidase (CMP) | CMP + H2O => Cytidine + Phosphate | periplasm | 3.1.3.91 | WP_023271370.1 | -
5'-nucleotidase (dTMP) | DTMP + H2O => Phosphate + Thymidine | periplasm | 3.1.3.89 | WP_023271370.1 | -
5'-nucleotidase (dAMP) | DAMP + H2O => Deoxyadenosine + Phosphate | periplasm | 3.1.3.89 | WP_023271370.1 | -
5'-nucleotidase (AMP) | AMP + H2O => Adenosine + Phosphate | cytosol | 3.1.3.5 | WP_016163204.1 | -
Adenosine deaminase | Adenosine + H+ + H2O => Inosine + Ammonium | cytosol | 3.5.4.4 | WP_016540953.1 or WP_016542187.1 | -
Adenosine kinase | Adenosine + ATP => ADP + AMP + H+ | cytosol | 2.7.1.74 | adk or NG55_RS01405 | -
5'-nucleotidase (AMP) | AMP + H2O => Adenosine + Phosphate | periplasm | 3.1.3.5 | WP_023271370.1 | -
5'-nucleotidase (dGMP) | DGMP + H2O => Deoxyguanosine + Phosphate | periplasm | 3.1.3.89 | WP_023271370.1 | -
5'-nucleotidase (GMP) | GMP + H2O => Guanosine + Phosphate | periplasm | 3.1.3.5 | WP_023271370.1 | -
Nucleoside-triphosphatase (GTP) | GTP + H2O => GDP + H+ + Phosphate | cytosol | 3.6.5.6 | rsgA | -
Nucleoside triphosphate pyrophosphorylase (gtp) | GTP + H2O => GMP + H+ + Diphosphate | cytosol | 3.6.1.8 | WP_016542820.1 or WP_023269557.1 or WP_023270779.1 | -
Nucleoside triphosphate pyrophosphorylase (atp) | ATP + H2O => AMP + H+ + Diphosphate | cytosol | 3.6.1.8 | WP_023270779.1 | -
Ribonucleoside-diphosphate reductase (ADP) | ADP + Reduced thioredoxin => DADP + H2O + Oxidized thioredoxin | cytosol | 1.17.4.1 | trxA or WP_016543063.1 or (WP_004804751.1 and NG55_RS13740) | -
Deoxyadenylate kinase | ATP + DAMP <=> ADP + DADP | cytosol | 2.7.4.3 | adk or WP_023270293.1 | -
Nucleoside-diphosphate kinase (ATP:dADP) | ATP + DADP <=> ADP + DATP | cytosol | 2.7.4.6 | ndk or adk | -
Nucleoside triphosphate pyrophosphorylase (datp) | DATP + H2O => DAMP + H+ + Diphosphate | cytosol | 3.6.1.19 | WP_023270779.1 | -
5'-nucleotidase (dAMP) | DAMP + H2O => Deoxyadenosine + Phosphate | cytosol | 3.1.3.89 | WP_016163204.1 | -
Deoxyadenosine deaminase | Deoxyadenosine + H+ + H2O => Deoxyinosine + Ammonium | cytosol | 3.5.4.4 | WP_016540953.1 or WP_016542187.1 | -
Ribonucleoside-diphosphate reductase (GDP) | GDP + Reduced thioredoxin => DGDP + H2O + Oxidized thioredoxin | cytosol | 1.17.4.1 | trxA or WP_016543063.1 or (WP_004804751.1 and NG55_RS13740) | -
Deoxyguanylate kinase (dGMP:ATP) | ATP + DGMP <=> ADP + DGDP | cytosol | 2.7.4.8 | gmk | -
Nucleoside-diphosphate kinase (ATP:dGDP) | ATP + DGDP <=> ADP + DGTP | cytosol | 2.7.4.6 | ndk or adk | -
Nucleoside triphosphate pyrophosphorylase (dgtp) | DGTP + H2O => DGMP + H+ + Diphosphate | cytosol | 3.6.1.19 | WP_016542820.1 or WP_023269557.1 or WP_023270779.1 | -
5'-nucleotidase (dGMP) | DGMP + H2O => Deoxyguanosine + Phosphate | cytosol | 3.1.3.89 | WP_016163204.1 | -
Nucleoside triphosphate tripolyhydrolase | DGTP + H2O => Deoxyguanosine + Inorganic triphosphate | cytosol | 3.1.5.1 | WP_016540884.1 | -
Ribonucleoside-diphosphate reductase (UDP) | Reduced thioredoxin + UDP => DUDP + H2O + Oxidized thioredoxin | cytosol | 1.17.4.1 | trxA or WP_016543063.1 or (WP_004804751.1 and NG55_RS13740) | -